Phytoene biosynthesis in Lentithecium fluviatile CBS 122367

Class: Carotenoid biosynthesis. Proteins placed by automatic annotation (unreviewed entries).

Sub-pathway: all-trans-phytoene from geranylgeranyl diphosphate
Step 1 of 1: 15-cis-phytoene synthase (EC 2.5.1.32); lycopene beta-cyclase (EC 5.5.1.19). Genes: K458DRAFT_490542 (A0A6G1IMG6)
  2 (2E,6E,10E)-geranylgeranyl diphosphate = 15-cis-phytoene + 2 diphosphate [RHEA:34475]
  all-trans-lycopene = gamma-carotene [RHEA:32219]
  gamma-carotene = all-trans-beta-carotene [RHEA:32239]
